L-threonine degradation via oxydo-reductase pathway in Cronobacter turicensis z3032

Class: Amino-acid degradation. Proteins placed by automatic annotation (unreviewed entries).

Sub-pathway: glycine from L-threonine
Step 1 of 2: L-threonine 3-dehydrogenase (EC 1.1.1.103). Genes: tdh (Ctu_41280, C9Y386)
  L-threonine + NAD(+) = (2S)-2-amino-3-oxobutanoate + NADH + H(+) [RHEA:13161]
Step 2 of 2: glycine C-acetyltransferase (EC 2.3.1.29). Genes: kbl (Ctu_41290, C9Y387)
  glycine + acetyl-CoA = (2S)-2-amino-3-oxobutanoate + CoA [RHEA:20736]
